Vitamin B6 metabolism - Chitinophaga filiformis
KEGG pathway cfil00750
Organism: Chitinophaga filiformis (Prokaryotes > Bacteria > Bacteroidota > Chitinophaga)
Projected from a reference pathway through KEGG orthologs, so not all of it need apply to this organism.
Class: Metabolism > Metabolism of cofactors and vitamins

[Reactions]
* 2-Oxo-3-hydroxy-4-phosphobutanoate <=> O-Phospho-4-hydroxy-L-threonine. O-Phospho-4-hydroxy-L-threonine + 2-Oxoglutarate <=> 2-Oxo-3-hydroxy-4-phosphobutanoate + L-Glutamate (R05085, EC 2.6.1.52). Catalysed by phosphoserine aminotransferase: serC (MYF79_05725).
* 3-Amino-2-oxopropyl phosphate => Pyridoxine phosphate. 3-Amino-2-oxopropyl phosphate + 1-Deoxy-D-xylulose 5-phosphate <=> Pyridoxine phosphate + Orthophosphate + 2 H2O (R05838, EC 2.6.99.2). Catalysed by pyridoxine 5-phosphate synthase: MYF79_10160.
* Pyridoxine phosphate => Pyridoxal phosphate. Pyridoxine phosphate + Oxygen <=> Hydrogen peroxide + Pyridoxal phosphate (R00278, EC 1.4.3.5). Catalysed by pyridoxamine 5'-phosphate oxidase: pdxH (MYF79_04405).
* O-Phospho-4-hydroxy-L-threonine => 4-Hydroxy-L-threonine. O-Phospho-4-hydroxy-L-threonine + H2O <=> 4-Hydroxy-L-threonine + Orthophosphate (R05086, EC 4.2.3.1). Catalysed by threonine synthase: thrC (MYF79_22525).
* Pyridoxine <=> Pyridoxal. Pyridoxine + NADP+ <=> Pyridoxal + NADPH + H+ (R01708, EC 1.1.1.65). Catalysed by pyridoxine 4-dehydrogenase: MYF79_31835.
* Pyridoxine <=> Pyridoxal. Pyridoxine + Oxygen <=> Pyridoxal + Hydrogen peroxide (R01711, EC 1.4.3.5). Catalysed by pyridoxamine 5'-phosphate oxidase: pdxH.
* Pyridoxamine phosphate => Pyridoxal phosphate. Pyridoxamine phosphate + H2O + Oxygen <=> Pyridoxal phosphate + Ammonia + Hydrogen peroxide (R00277, EC 1.4.3.5). Catalysed by pyridoxamine 5'-phosphate oxidase: pdxH.
* Pyridoxamine <=> Pyridoxal. Pyridoxamine + H2O + Oxygen <=> Pyridoxal + Ammonia + Hydrogen peroxide (R01710, EC 1.4.3.5). Catalysed by pyridoxamine 5'-phosphate oxidase: pdxH.
